A KEGG organism pathway
Organism: Desulfovectis peckii JCM 17209
The steps and any description are KEGG's general ones. This genome's genes are matched to them by orthology.
Only part of this genome's gene assignments is listed here.

Reactions:
- Ubiquinone + NADH + H+ => Ubiquinol + NAD+. Ubiquinone + NADH + H+ + 4 H+ <=> Ubiquinol + NAD+ + 4 H+ (R11945, EC 7.1.1.2). Catalysed by NADH-quinone oxidoreductase subunit F: nuoF_1 (JCM17209_08500); NADH-quinone oxidoreductase subunit H: nuoH (JCM17209_12860).

Other genes on the map:
- atpA (JCM17209_22640): F-type H+/Na+-transporting ATPase subunit alpha [K02111; EC 7.1.2.2, 7.2.2.1]

This pathway is Oxidative phosphorylation - Desulfovectis peckii JCM 17209.
KEGG pathway dpk00190
Class: Metabolism > Energy metabolism
